Organism: Anaerobutyricum hallii. Proteins placed by automatic annotation (unreviewed entries).

Member: pyridoxal 5'-phosphate synthase (glutamine hydrolyzing) (EC 4.3.3.6). Genes: pdxS (DW833_10875, A0A173TSN5), pdxS (EHLA_0551, A0A285PQ80)
  aldehydo-D-ribose 5-phosphate + D-glyceraldehyde 3-phosphate + L-glutamine = pyridoxal 5'-phosphate + L-glutamate + phosphate + 3 H2O + H(+) [RHEA:31507]
Member: pyridoxal 5'-phosphate synthase (glutamine hydrolyzing) (EC 4.3.3.6); glutaminase (EC 3.5.1.2). Genes: pdxT (EHLA_0552, A0A285PPV6), pdxT (DW833_10880, A0A413PXV1)
  aldehydo-D-ribose 5-phosphate + D-glyceraldehyde 3-phosphate + L-glutamine = pyridoxal 5'-phosphate + L-glutamate + phosphate + 3 H2O + H(+) [RHEA:31507]
  L-glutamine + H2O = L-glutamate + NH4(+) [RHEA:15889]

Pathway: pyridoxal 5'-phosphate biosynthesis (cofactor biosynthesis) in Anaerobutyricum hallii.
